RNA processing > pre-RNA splicing > spliceosome assembly and disassembly > Intron-Lariat Spliceosome (ILS) complex
Glycine max, MapMan bin assignment (MapMan store resource 533)

Identifier: 16.1.5.3
Parent bin: RNA processing > pre-RNA splicing > spliceosome assembly and disassembly
Child terms with annotated genes: RNA processing > pre-RNA splicing > spliceosome assembly and disassembly > Intron-Lariat Spliceosome (ILS) complex > component ILP1 (4); RNA processing > pre-RNA splicing > spliceosome assembly and disassembly > Intron-Lariat Spliceosome (ILS) complex > component STIPL (3); RNA processing > pre-RNA splicing > spliceosome assembly and disassembly > Intron-Lariat Spliceosome (ILS) complex > helicase component Prp43 (4)

RNA processing > pre-RNA splicing > spliceosome assembly and disassembly > Intron-Lariat Spliceosome (ILS) complex > component ILP1 (4):
- LOC100804842 (transcriptional repressor ILP1)
- LOC100795566 (transcriptional repressor ILP1)
- LOC100803160 (transcriptional repressor ILP1)
- LOC100778522 (transcriptional repressor ILP1)

RNA processing > pre-RNA splicing > spliceosome assembly and disassembly > Intron-Lariat Spliceosome (ILS) complex > component STIPL (3):
- glyma.18g031900
- LOC100781621 (septin and tuftelin-interacting protein 1 homolog 1)
- LOC100783256 (septin and tuftelin-interacting protein 1 homolog 1)

RNA processing > pre-RNA splicing > spliceosome assembly and disassembly > Intron-Lariat Spliceosome (ILS) complex > helicase component Prp43 (4):
- LOC100807162 (probable pre-mRNA-splicing factor ATP-dependent RNA helicase DEAH2)
- LOC100817506 (probable pre-mRNA-splicing factor ATP-dependent RNA helicase DEAH2)
- glyma.10g010900
- LOC100819776 (probable pre-mRNA-splicing factor ATP-dependent RNA helicase DEAH2)
